# Alanine, aspartate and glutamate metabolism - Streptomyces deccanensis
KEGG pathway sdec00250
Organism: Streptomyces deccanensis (Prokaryotes > Bacteria > Actinomycetota > Streptomyces)
Derived from the reference map by orthology, which does not show that the pathway is active here.
Class: Metabolism > Amino acid metabolism

## GABA (gamma-Aminobutyrate) shunt (module M00027, complete in this genome)
Step 1: L-Glutamate => 4-Aminobutanoate. L-Glutamate <=> 4-Aminobutanoate + CO2 (R00261, EC 4.1.1.15). Catalysed by glutamate decarboxylase: L3078_26565.
Step 2: 4-Aminobutanoate <=> Succinate semialdehyde. 4-Aminobutanoate + 2-Oxoglutarate <=> Succinate semialdehyde + L-Glutamate (R01648, EC 2.6.1.19). Catalysed by 4-aminobutyrate aminotransferase: L3078_36605, L3078_37350; 4-aminobutyrate aminotransferase / (S)-3-amino-2-methylpropionate transaminase / 5-aminovalerate transaminase: gabT (L3078_32750).
Step 3: Succinate semialdehyde => Succinate. Succinate semialdehyde + NAD+ + H2O <=> Succinate + NADH + H+ (R00713, EC 1.2.1.16). Catalysed by succinate-semialdehyde dehydrogenase / glutarate-semialdehyde dehydrogenase: L3078_28575, L3078_36655, L3078_07115. Alternatively: Succinate semialdehyde + NADP+ + H2O <=> Succinate + NADPH + H+ (R00714, EC 1.2.1.16, 1.2.1.79). Catalysed by succinate-semialdehyde dehydrogenase / glutarate-semialdehyde dehydrogenase: L3078_28575, L3078_36655, L3078_07115.

## Further reactions
* L-Glutamate <=> Ammonia + 2-Oxoglutarate. L-Glutamate + NAD+ + H2O <=> 2-Oxoglutarate + Ammonia + NADH + H+ (R00243, EC 1.4.1.2, 1.4.1.3). Catalysed by glutamate dehydrogenase (NAD(P)+): L3078_39105; glutamate dehydrogenase: L3078_18290.
* L-Glutamate <=> Ammonia + 2-Oxoglutarate. L-Glutamate + NADP+ + H2O <=> 2-Oxoglutarate + Ammonia + NADPH + H+ (R00248, EC 1.4.1.13, 1.4.1.3). Catalysed by glutamate dehydrogenase (NAD(P)+): L3078_39105; glutamate synthase (NADPH) large chain: L3078_24435, gltB (L3078_11970); glutamate synthase (NADPH) small chain: L3078_11605, L3078_11965.
* L-Glutamine + 2-Oxoglutarate => L-Glutamate. 2 L-Glutamate + NADP+ <=> L-Glutamine + 2-Oxoglutarate + NADPH + H+ (R00114, EC 1.4.1.13). Catalysed by glutamate synthase (NADPH) large chain: L3078_24435, gltB; glutamate synthase (NADPH) small chain: L3078_11605, L3078_11965.
* L-Glutamate => L-Glutamine. ATP + L-Glutamate + Ammonia <=> ADP + Orthophosphate + L-Glutamine (R00253, EC 6.3.1.2). Catalysed by glutamine synthetase: L3078_09145, L3078_34400, L3078_40770, glnA (L3078_12880), L3078_12950, glnA (L3078_13105).
* L-Glutamine => Ammonia + L-Glutamate. L-Glutamine + H2O <=> L-Glutamate + Ammonia (R00256, EC 3.5.1.2, 6.3.5.5). Catalysed by glutaminase: L3078_04460; carbamoyl-phosphate synthase large subunit: carB (L3078_08430); carbamoyl-phosphate synthase small subunit: carA (L3078_08435); phosphoribosylformylglycinamidine synthase subunit PurQ / glutaminase: purQ (L3078_21920).
* L-Glutamine => Carbamoyl phosphate. 2 ATP + L-Glutamine + HCO3- + H2O <=> 2 ADP + Orthophosphate + L-Glutamate + Carbamoyl phosphate (R00575, EC 6.3.5.5). Catalysed by carbamoyl-phosphate synthase large subunit: carB; carbamoyl-phosphate synthase small subunit: carA.
* L-Glutamine => D-Glucosamine 6-phosphate. L-Glutamine + D-Fructose 6-phosphate <=> L-Glutamate + D-Glucosamine 6-phosphate (R00768, EC 2.6.1.16). Catalysed by glutamine---fructose-6-phosphate transaminase (isomerizing): L3078_10210, glmS (L3078_16915), glmS (L3078_28340).
* L-Glutamine => 5-Phosphoribosylamine. 5-Phosphoribosylamine + Diphosphate + L-Glutamate <=> L-Glutamine + 5-Phospho-alpha-D-ribose 1-diphosphate + H2O (R01072, EC 2.4.2.14). Catalysed by amidophosphoribosyltransferase: purF (L3078_21895).
* (S)-1-Pyrroline-5-carboxylate <=> L-Glutamate. (S)-1-Pyrroline-5-carboxylate + NAD+ + 2 H2O <=> L-Glutamate + NADH + H+ (R00707, EC 1.2.1.88). Catalysed by 1-pyrroline-5-carboxylate dehydrogenase: pruA (L3078_32130).
* (S)-1-Pyrroline-5-carboxylate <=> L-Glutamate. (S)-1-Pyrroline-5-carboxylate + NADP+ + 2 H2O <=> L-Glutamate + NADPH + H+ (R00708, EC 1.2.1.88). Catalysed by 1-pyrroline-5-carboxylate dehydrogenase: pruA.
* L-Alanine <=> Pyruvate. L-Alanine + 2-Oxoglutarate <=> Pyruvate + L-Glutamate (R00258, EC 2.6.1.2). Catalysed by alanine-synthesizing transaminase: L3078_29605, L3078_37085.
* Pyruvate => L-Alanine. L-Alanine + NAD+ + H2O <=> Pyruvate + Ammonia + NADH + H+ (R00396, EC 1.4.1.1). Catalysed by alanine dehydrogenase: ald (L3078_10260).
* L-Aspartate <=> Oxaloacetate. L-Aspartate + 2-Oxoglutarate <=> Oxaloacetate + L-Glutamate (R00355, EC 2.6.1.1). Catalysed by aspartate aminotransferase: L3078_27955.
* L-Aspartate => Oxaloacetate. L-Aspartate + H2O + Oxygen <=> Oxaloacetate + Ammonia + Hydrogen peroxide (R00357, EC 1.4.3.16). Catalysed by L-aspartate oxidase: L3078_26725.
* L-Asparagine => L-Aspartate. L-Asparagine + H2O <=> L-Aspartate + Ammonia (R00485, EC 3.5.1.1). Catalysed by L-asparaginase: L3078_34435.
* L-Aspartate => Fumarate. L-Aspartate <=> Fumarate + Ammonia (R00490, EC 4.3.1.1). Catalysed by aspartate ammonia-lyase: L3078_14705, aspA (L3078_04465).
* L-Aspartate <=> L-Asparagine. ATP + L-Aspartate + L-Glutamine + H2O <=> AMP + Diphosphate + L-Asparagine + L-Glutamate (R00578, EC 6.3.5.4). Catalysed by asparagine synthase (glutamine-hydrolysing): L3078_06075.
* L-Aspartate => N6-(1,2-Dicarboxyethyl)-AMP. GTP + IMP + L-Aspartate <=> GDP + Orthophosphate + N6-(1,2-Dicarboxyethyl)-AMP (R01135, EC 6.3.4.4). Catalysed by adenylosuccinate synthase: L3078_25720.
* N6-(1,2-Dicarboxyethyl)-AMP => Fumarate. N6-(1,2-Dicarboxyethyl)-AMP <=> Fumarate + AMP (R01083, EC 4.3.2.2). Catalysed by adenylosuccinate lyase: purB (L3078_07440).
* L-Aspartate => N-Carbamoyl-L-aspartate. Carbamoyl phosphate + L-Aspartate <=> Orthophosphate + N-Carbamoyl-L-aspartate (R01397, EC 2.1.3.2). Catalysed by aspartate carbamoyltransferase catalytic subunit: L3078_08450.
* L-Aspartate => N-(L-Arginino)succinate. ATP + L-Citrulline + L-Aspartate <=> AMP + Diphosphate + N-(L-Arginino)succinate (R01954, EC 6.3.4.5). Catalysed by argininosuccinate synthase: argG (L3078_23830).
* N-(L-Arginino)succinate => Fumarate. N-(L-Arginino)succinate <=> Fumarate + L-Arginine (R01086, EC 4.3.2.1). Catalysed by argininosuccinate lyase: argH (L3078_08915).

## Modules complete in this genome
* GABA (gamma-Aminobutyrate) shunt (M00027)
